Organism: Humibacter ginsenosidimutans. Proteins placed by automatic annotation (unreviewed entries).

Sub-pathway: L-alanine and anthranilate from L-kynurenine
Step 1 of 1: kynureninase (EC 3.7.1.3). Genes: FPZ11_06850 (A0A5B8M3J2)
  L-kynurenine + H2O = anthranilate + L-alanine + H(+) [RHEA:16813]
  3-hydroxy-L-kynurenine + H2O = 3-hydroxyanthranilate + L-alanine + H(+) [RHEA:25143]

Pathway: L-kynurenine degradation (amino-acid degradation) in Humibacter ginsenosidimutans.
